(R,R)-butane-2,3-diol biosynthesis in Streptococcus oralis subsp. oralis

Class: Polyol metabolism. Proteins placed by automatic annotation (unreviewed entries).

Sub-pathway: (R,R)-butane-2,3-diol from pyruvate
Step 2 of 3: acetolactate decarboxylase (EC 4.1.1.5). Genes: B7712_08010 (A0A1X1I240)
  (2S)-2-acetolactate + H(+) = (R)-acetoin + CO2 [RHEA:21580]
